# PKLR
Organism: Homo sapiens

Predicted complexes listed under this subunit:
MRAS, PKLR [hu.MAP3]
PKLR, NT5DC1 [hu.MAP]
MRAS, PKLR, SRD5A2 [hu.MAP3]
MRAS, PKLR, SRD5A2, LRRC3B [hu.MAP3]
MRAS, MBL2, PKLR, SRD5A2, RASL11A [hu.MAP3]